D-Amino acid metabolism - Methanonatronarchaeum sp. AMET-Sl
KEGG pathway meae00470
Organism: Methanonatronarchaeum sp. AMET-Sl (Prokaryotes > Archaea > Methanobacteriota > Methanonatronarchaeum)
Genes are placed on KEGG's reference pathway by orthology. The organism may not use every step.
Class: Metabolism > Metabolism of other amino acids

Reactions
  D-Glutamine => D-Glutamate. D-Glutamine + H2O <=> D-Glutamate + Ammonia (R01579, EC 3.5.1.2). Catalysed by phosphoribosylformylglycinamidine synthase subunit PurQ / glutaminase: purQ (QEN48_01915).
  LL-2,6-Diaminoheptanedioate <=> meso-2,6-Diaminoheptanedioate (R02735, EC 5.1.1.7). Catalysed by diaminopimelate epimerase: dapF (QEN48_00070).
  meso-2,6-Diaminoheptanedioate => L-Lysine. meso-2,6-Diaminoheptanedioate <=> L-Lysine + CO2 (R00451, EC 4.1.1.20). Catalysed by diaminopimelate decarboxylase: lysA (QEN48_00075).
